A KEGG organism pathway
Organism: Pseudoalteromonas spongiae (Prokaryotes > Bacteria > other Gammaproteobacteria > Pseudoalteromonas)
The steps and any description are KEGG's general ones. This genome's genes are matched to them by orthology.

[Reactions]
D-Glucose 1-phosphate <=> D-Glucose 6-phosphate (R08639, EC 5.4.2.2). Catalysed by phosphoglucomutase: pgm (PSPO_a1575).
1D-myo-Inositol 3-phosphate => myo-Inositol. 1D-myo-Inositol 3-phosphate + H2O <=> myo-Inositol + Orthophosphate (R01187, EC 3.1.3.25). Catalysed by myo-inositol-1(or 4)-monophosphatase: suhB (PSPO_a2556).
D-Glucose => D-Glucose 6-phosphate. ATP + D-Glucose <=> ADP + D-Glucose 6-phosphate (R00299, EC 2.7.1.2). Catalysed by glucokinase: glk (PSPO_a1450); glucokinase: glk (PSPO_b1315).

This pathway is Streptomycin biosynthesis - Pseudoalteromonas spongiae.
KEGG pathway pspo00521
Class: Metabolism > Biosynthesis of other secondary metabolites
